Target: Npr3
Organism: Mus musculus (translated from human by orthology)
Evidence: text mining, prediction, high-throughput screens or automatic expansion of pathway diagrams; not curated as such by hand
Identifier: P70180
Protein name: Atrial natriuretic peptide receptor 3

Text-mined or predicted regulation:
Transcription factors without a cited paper, each regulates transcription of Npr3: Cebpa, Ctcf, E2f1, Egr1, Fos, Foxa1, Gata2, Gata3, Hnf4a, Mitf, Spi1, Stat1, Tal1, Tfap2c, Tp53 [PAZAR, DoRothEA confidence D]; Esr1 [HOCOMOCO, PAZAR, DoRothEA confidence C]; Hes1, Mbd3, Thap1 [ReMap, DoRothEA confidence D]